Organism: Paracidovorax avenae ATCC 19860. Proteins placed by automatic annotation (unreviewed entries).

Sub-pathway: isopentenyl diphosphate from 1-deoxy-D-xylulose 5-phosphate
Step 1 of 6: 1-deoxy-D-xylulose-5-phosphate reductoisomerase (EC 1.1.1.267). Genes: dxr (Acav_1766, F0Q6D1)
  2-C-methyl-D-erythritol 4-phosphate + NADP(+) = 1-deoxy-D-xylulose 5-phosphate + NADPH + H(+) [RHEA:13717]
Step 2 of 6: 2-C-methyl-D-erythritol 4-phosphate cytidylyltransferase (EC 2.7.7.60). Genes: ispD (Acav_1628, F0Q4P5)
  2-C-methyl-D-erythritol 4-phosphate + CTP + H(+) = 4-CDP-2-C-methyl-D-erythritol + diphosphate [RHEA:13429]
Step 3 of 6: 4-(cytidine 5'-diphospho)-2-C-methyl-D-erythritol kinase (EC 2.7.1.148). Genes: ispE (Acav_3524, F0QBR4)
  4-CDP-2-C-methyl-D-erythritol + ATP = 4-CDP-2-C-methyl-D-erythritol 2-phosphate + ADP + H(+) [RHEA:18437]
Step 4 of 6: 2-C-methyl-D-erythritol 2,4-cyclodiphosphate synthase (EC 4.6.1.12). Genes: ispF (Acav_1629, F0Q4P6)
  4-CDP-2-C-methyl-D-erythritol 2-phosphate = 2-C-methyl-D-erythritol 2,4-cyclic diphosphate + CMP [RHEA:23864]
Step 5 of 6: (E)-4-hydroxy-3-methylbut-2-enyl-diphosphate synthase (flavodoxin) (EC 1.17.7.3). Genes: ispG (Acav_1463, F0Q2Y3)
  (2E)-4-hydroxy-3-methylbut-2-enyl diphosphate + oxidized [flavodoxin] + H2O + 2 H(+) = 2-C-methyl-D-erythritol 2,4-cyclic diphosphate + reduced [flavodoxin] [RHEA:43604]
Step 6 of 6: 4-hydroxy-3-methylbut-2-enyl diphosphate reductase (EC 1.17.7.4). Genes: ispH (Acav_3712, F0Q0T7)
  isopentenyl diphosphate + 2 oxidized [2Fe-2S]-[ferredoxin] + H2O = (2E)-4-hydroxy-3-methylbut-2-enyl diphosphate + 2 reduced [2Fe-2S]-[ferredoxin] + 2 H(+) [RHEA:24488]
  dimethylallyl diphosphate + 2 oxidized [2Fe-2S]-[ferredoxin] + H2O = (2E)-4-hydroxy-3-methylbut-2-enyl diphosphate + 2 reduced [2Fe-2S]-[ferredoxin] + 2 H(+) [RHEA:24825]

Pathway: isopentenyl diphosphate biosynthesis via DXP pathway (isoprenoid biosynthesis) in Paracidovorax avenae ATCC 19860.
